# ADAMTS13
Organism: Bos taurus

Receptors in cell-cell communication lists:
CD163 (Scavenger receptor cysteine-rich type 1 protein M130): listed by ConnectomeDB2025; inferred from the human pair; PMID 29296945
CD36 (Platelet glycoprotein 4): listed by ConnectomeDB2025; inferred from the human pair; PMID 19389207